A KEGG organism pathway
Organism: Tahibacter amnicola (Prokaryotes > Bacteria > other Gammaproteobacteria > Tahibacter)
Derived from the reference map by orthology, which does not show that the pathway is active here.

Genes:
N4264_00895: 16S ribosomal RNA [K01977]
N4264_05210: 16S ribosomal RNA [K01977]
N4264_00880: 23S ribosomal RNA [K01980]
N4264_05225: 23S ribosomal RNA [K01980]
rrf (N4264_00875): 5S ribosomal RNA [K01985]
rrf (N4264_05230): 5S ribosomal RNA [K01985]
rpsA (N4264_17985): 30S ribosomal protein S1 [K02945]
rpsB (N4264_18845): 30S ribosomal protein S2 [K02967]
rpsC (N4264_22000): 30S ribosomal protein S3 [K02982]
rpsD (N4264_21915): 30S ribosomal protein S4 [K02986]
rpsE (N4264_21945): 30S ribosomal protein S5 [K02988]
rpsF (N4264_09520): 30S ribosomal protein S6 [K02990]
rpsG (N4264_22050): 30S ribosomal protein S7 [K02992]
rpsH (N4264_21960): 30S ribosomal protein S8 [K02994]
rpsI (N4264_04225): 30S ribosomal protein S9 [K02996]
rpsJ (N4264_22035): 30S ribosomal protein S10 [K02946]
rpsK (N4264_21920): 30S ribosomal protein S11 [K02948]
rpsL (N4264_22055): 30S ribosomal protein S12 [K02950]
rpsM (N4264_21925): 30S ribosomal protein S13 [K02952]
rpsN (N4264_21965): 30S ribosomal protein S14 [K02954]
rpsO (N4264_08975): 30S ribosomal protein S15 [K02956]
rpsP (N4264_08145): 30S ribosomal protein S16 [K02959]
rpsQ (N4264_21985): 30S ribosomal protein S17 [K02961]
rpsR (N4264_09515): 30S ribosomal protein S18 [K02963]
rpsS (N4264_22010): 30S ribosomal protein S19 [K02965]
rpsT (N4264_20980): 30S ribosomal protein S20 [K02968]
rpsU (N4264_00850): 30S ribosomal protein S21 [K02970]
N4264_20365: 30S ribosomal protein THX [K19033]
rplA (N4264_22080): 50S ribosomal protein L1 [K02863]
rplB (N4264_22015): 50S ribosomal protein L2 [K02886]
rplC (N4264_22030): 50S ribosomal protein L3 [K02906]
rplD (N4264_22025): 50S ribosomal protein L4 [K02926]
rplE (N4264_21970): 50S ribosomal protein L5 [K02931]
rplF (N4264_21955): 50S ribosomal protein L6 [K02933]
rplI (N4264_09510): 50S ribosomal protein L9 [K02939]
rplJ (N4264_22075): 50S ribosomal protein L10 [K02864]
rplK (N4264_22085): 50S ribosomal protein L11 [K02867]
rplL (N4264_22070): 50S ribosomal protein L7/L12 [K02935]
rplM (N4264_04220): 50S ribosomal protein L13 [K02871]
rplN (N4264_21980): 50S ribosomal protein L14 [K02874]
rplO (N4264_21935): 50S ribosomal protein L15 [K02876]
rplP (N4264_21995): 50S ribosomal protein L16 [K02878]
rplQ (N4264_21905): 50S ribosomal protein L17 [K02879]
rplR (N4264_21950): 50S ribosomal protein L18 [K02881]
rplS (N4264_08160): 50S ribosomal protein L19 [K02884]
rplT (N4264_07700): 50S ribosomal protein L20 [K02887]
rplU (N4264_20995): 50S ribosomal protein L21 [K02888]
rplV (N4264_22005): 50S ribosomal protein L22 [K02890]
rplW (N4264_22020): 50S ribosomal protein L23 [K02892]
rplX (N4264_21975): 50S ribosomal protein L24 [K02895]
N4264_22175: 50S ribosomal protein L25/general stress protein Ctc [K02897]
rpmA (N4264_20990): 50S ribosomal protein L27 [K02899]
rpmB (N4264_02690): 50S ribosomal protein L28 [K02902]
rpmC (N4264_21990): 50S ribosomal protein L29 [K02904]
rpmD (N4264_21940): 50S ribosomal protein L30 [K02907]
N4264_24660: type B 50S ribosomal protein L31 [K02909]
rpmF (N4264_08435): 50S ribosomal protein L32 [K02911]
rpmG (N4264_02695): 50S ribosomal protein L33 [K02913]
rpmH (N4264_01895): 50S ribosomal protein L34 [K02914]
rpmI (N4264_07695): 50S ribosomal protein L35 [K02916]
ykgO (N4264_18250): type B 50S ribosomal protein L36 [K02919]

This pathway is Ribosome - Tahibacter amnicola.
KEGG pathway tamn03010
Class: Genetic Information Processing > Translation
